DTDP-L-rhamnose biosynthesis in Paenibacillus protaetiae

Class: Carbohydrate biosynthesis. Proteins placed by automatic annotation (unreviewed entries).

Other members. Genes: ET464_07765 (A0A4P6EVW3)
